Organism: Ceratophyllum demersum
Source: MapMan bin assignment (PLAZA 5.0)

Subunit alpha (2):
CDE02G0097, CDE03G0497

Subunit beta (3):
CDE05G1639, CDE11G0429, CDE05G2824

MapMan bin: Amino acid metabolism > biosynthesis > shikimate family > tryptophan > anthranilate synthase heterodimer
Identifier: 4.1.5.3.1
Parent bin: Amino acid metabolism > biosynthesis > shikimate family > tryptophan
Child terms with annotated genes: Amino acid metabolism > biosynthesis > shikimate family > tryptophan > anthranilate synthase heterodimer > subunit alpha (2); Amino acid metabolism > biosynthesis > shikimate family > tryptophan > anthranilate synthase heterodimer > subunit beta (3)
